GDP-L-fucose biosynthesis via de novo pathway in Mycobacterium conspicuum

Class: Nucleotide-sugar biosynthesis. Proteins placed by automatic annotation (unreviewed entries).

Sub-pathway: GDP-L-fucose from GDP-alpha-D-mannose
Step 2 of 2: GDP-L-fucose synthase (EC 1.1.1.271). Genes: epiA (MCNS_22770, A0A1X1SYT4)
  GDP-beta-L-fucose + NADP(+) = GDP-4-dehydro-alpha-D-rhamnose + NADPH + H(+) [RHEA:18885]
